Hydrogen sulfide biosynthesis in Halobacillus trueperi

Class: Sulfur metabolism. Proteins placed by automatic annotation (unreviewed entries).

Sub-pathway: sulfite from sulfate
Step 1 of 3: sulfate adenylyltransferase (EC 2.7.7.4). Genes: sat (DYE48_19105, A0A3E0J0A4)
  sulfate + ATP + H(+) = adenosine 5'-phosphosulfate + diphosphate [RHEA:18133]
Step 2 of 3: adenylyl-sulfate kinase (EC 2.7.1.25). Genes: cysC (DYE48_19100, A0A3E0J0I7)
  adenosine 5'-phosphosulfate + ATP = 3'-phosphoadenylyl sulfate + ADP + H(+) [RHEA:24152]

Sub-pathway: hydrogen sulfide from sulfite (NADPH route)
Step 1 of 1: assimilatory sulfite reductase (NADPH) (EC 1.8.1.2). Genes: cysI (DYE48_19070, A0A3E0J0I2)
  hydrogen sulfide + 3 NADP(+) + 3 H2O = sulfite + 3 NADPH + 4 H(+) [RHEA:13801]
